# Secondary metabolism > phenolics > flavonoid biosynthesis > isoflavonoids > 2-hydroxyisoflavanone dehydratase

Organism: Lactuca sativa
Source: MapMan bin assignment (PLAZA 5.0)

Genes assigned to this bin (1):
- Lsat_1_v5_gn_7_67001

Identifier: 9.2.2.9.2
Parent bin: Secondary metabolism > phenolics > flavonoid biosynthesis > isoflavonoids
